Organism: Manihot esculenta
Source: MapMan bin assignment (MapMan store resource 540)

Genes assigned to this bin (1):
- LOC110605936 (transcription initiation factor IIA subunit 2)

MapMan bin: RNA biosynthesis > RNA polymerase II-dependent transcription > transcription initiation > TFIIa basal transcription factor heterodimer > small subunit
Identifier: 15.3.3.1.2
Parent bin: RNA biosynthesis > RNA polymerase II-dependent transcription > transcription initiation > TFIIa basal transcription factor heterodimer
